Organism: Olea europaea
Source: MapMan bin assignment (PLAZA 5.0)

Genes assigned to this bin (1):
- Oeu058039.1

MapMan bin: Polyamine metabolism > putrescine biosynthesis > plastidial/nuclear pathway > agmatine iminohydrolase
Identifier: 8.1.1.2
Parent bin: Polyamine metabolism > putrescine biosynthesis > plastidial/nuclear pathway
